Organism: Polaromonas vacuolata. Proteins placed by automatic annotation (unreviewed entries).

Sub-pathway: IMP from 5-formamido-1-(5-phospho-D-ribosyl)imidazole-4-carboxamide
Step 1 of 1: IMP cyclohydrolase (EC 3.5.4.10); phosphoribosylaminoimidazolecarboxamide formyltransferase (EC 2.1.2.3). Genes: purH (HC248_03048, A0A6H2HCX0)
  IMP + H2O = 5-formamido-1-(5-phospho-D-ribosyl)imidazole-4-carboxamide [RHEA:18445]
  (6R)-10-formyltetrahydrofolate + 5-amino-1-(5-phospho-beta-D-ribosyl)imidazole-4-carboxamide = 5-formamido-1-(5-phospho-D-ribosyl)imidazole-4-carboxamide + (6S)-5,6,7,8-tetrahydrofolate [RHEA:22192]

Sub-pathway: N(1)-(5-phospho-D-ribosyl)glycinamide from 5-phospho-alpha-D-ribose 1-diphosphate
Step 1 of 2: amidophosphoribosyltransferase (EC 2.4.2.14). Genes: purF (HC248_02645, A0A6H2HBR1)
  5-phospho-beta-D-ribosylamine + L-glutamate + diphosphate = 5-phospho-alpha-D-ribose 1-diphosphate + L-glutamine + H2O [RHEA:14905]
Step 2 of 2: phosphoribosylamine--glycine ligase (EC 6.3.4.13). Genes: purD (HC248_01866, A0A6H2H9K3)
  5-phospho-beta-D-ribosylamine + glycine + ATP = N(1)-(5-phospho-beta-D-ribosyl)glycinamide + ADP + phosphate + H(+) [RHEA:17453]

Sub-pathway: N(2)-formyl-N(1)-(5-phospho-D-ribosyl)glycinamide from N(1)-(5-phospho-D-ribosyl)glycinamide (10-formyl THF route)
Step 1 of 1: phosphoribosylglycinamide formyltransferase 1 (EC 2.1.2.2). Genes: purN (HC248_00643, A0A6H2H685)
  N(1)-(5-phospho-beta-D-ribosyl)glycinamide + (6R)-10-formyltetrahydrofolate = N(2)-formyl-N(1)-(5-phospho-beta-D-ribosyl)glycinamide + (6S)-5,6,7,8-tetrahydrofolate + H(+) [RHEA:15053]

Sub-pathway: N(2)-formyl-N(1)-(5-phospho-D-ribosyl)glycinamide from N(1)-(5-phospho-D-ribosyl)glycinamide (formate route)
Step 1 of 1: phosphoribosylglycinamide formyltransferase 2 (EC 6.3.1.21). Genes: purT (HC248_00356, A0A6H2H5L1)
  N(1)-(5-phospho-beta-D-ribosyl)glycinamide + formate + ATP = N(2)-formyl-N(1)-(5-phospho-beta-D-ribosyl)glycinamide + ADP + phosphate + H(+) [RHEA:24829]

Sub-pathway: 5-amino-1-(5-phospho-D-ribosyl)imidazole from N(2)-formyl-N(1)-(5-phospho-D-ribosyl)glycinamide
Step 1 of 2: phosphoribosylformylglycinamidine synthase (EC 6.3.5.3). Genes: purL (HC248_01794, A0A6H2H9D5)
  N(2)-formyl-N(1)-(5-phospho-beta-D-ribosyl)glycinamide + L-glutamine + ATP + H2O = 2-formamido-N(1)-(5-O-phospho-beta-D-ribosyl)acetamidine + L-glutamate + ADP + phosphate + H(+) [RHEA:17129]
Step 2 of 2: phosphoribosylformylglycinamidine cyclo-ligase (EC 6.3.3.1). Genes: purM (HC248_01028, A0A6H2H8D8)
  2-formamido-N(1)-(5-O-phospho-beta-D-ribosyl)acetamidine + ATP = 5-amino-1-(5-phospho-beta-D-ribosyl)imidazole + ADP + phosphate + H(+) [RHEA:23032]

Sub-pathway: 5-amino-1-(5-phospho-D-ribosyl)imidazole-4-carboxylate from 5-amino-1-(5-phospho-D-ribosyl)imidazole (N5-CAIR route)
Step 1 of 2: 5-(carboxyamino)imidazole ribonucleotide synthase (EC 6.3.4.18). Genes: purK (HC248_03426, A0A6H2HDX0)
  5-amino-1-(5-phospho-beta-D-ribosyl)imidazole + hydrogencarbonate + ATP = 5-carboxyamino-1-(5-phospho-D-ribosyl)imidazole + ADP + phosphate + 2 H(+) [RHEA:19317]
Step 2 of 2: 5-(carboxyamino)imidazole ribonucleotide mutase (EC 5.4.99.18). Genes: purE (HC248_03427, A0A6H2HE35)
  5-carboxyamino-1-(5-phospho-D-ribosyl)imidazole + H(+) = 5-amino-1-(5-phospho-D-ribosyl)imidazole-4-carboxylate [RHEA:13193]

Sub-pathway: 5-amino-1-(5-phospho-D-ribosyl)imidazole-4-carboxamide from 5-amino-1-(5-phospho-D-ribosyl)imidazole-4-carboxylate
Step 1 of 2: phosphoribosylaminoimidazolesuccinocarboxamide synthase (EC 6.3.2.6). Genes: purC (HC248_03429, A0A6H2HDZ3)
  5-amino-1-(5-phospho-D-ribosyl)imidazole-4-carboxylate + L-aspartate + ATP = (2S)-2-[5-amino-1-(5-phospho-beta-D-ribosyl)imidazole-4-carboxamido]succinate + ADP + phosphate + 2 H(+) [RHEA:22628]
Step 2 of 2: adenylosuccinate lyase (EC 4.3.2.2). Genes: purB (HC248_03473, A0A6H2HF97)
  (2S)-2-[5-amino-1-(5-phospho-beta-D-ribosyl)imidazole-4-carboxamido]succinate = 5-amino-1-(5-phospho-beta-D-ribosyl)imidazole-4-carboxamide + fumarate [RHEA:23920]
  N(6)-(1,2-dicarboxyethyl)-AMP = fumarate + AMP [RHEA:16853]

Sub-pathway: formate from 10-formyl-5,6,7,8-tetrahydrofolate
Step 1 of 1: formyltetrahydrofolate deformylase (EC 3.5.1.10). Genes: purU (HC248_03227, A0A6H2HDD7)
  (6R)-10-formyltetrahydrofolate + H2O = (6S)-5,6,7,8-tetrahydrofolate + formate + H(+) [RHEA:19833]

Pathway: IMP biosynthesis via de novo pathway (purine metabolism) in Polaromonas vacuolata.
